Pyruvate fermentation in Akkermansia muciniphila ATCC BAA-835

Class: Fermentation. Proteins placed by automatic annotation (unreviewed entries).

Sub-pathway: formate from pyruvate
Step 1 of 1: formate C-acetyltransferase (EC 2.3.1.54). Genes: Amuc_1543 (B2ULH7)
  formate + acetyl-CoA = pyruvate + CoA [RHEA:11844]
